Dimethylallyl diphosphate biosynthesis in Candidatus Accumulibacter cognatus

Class: Isoprenoid biosynthesis. Proteins placed by automatic annotation (unreviewed entries).

Sub-pathway: dimethylallyl diphosphate from (2E)-4-hydroxy-3-methylbutenyl diphosphate
Step 1 of 1: 4-hydroxy-3-methylbut-2-enyl diphosphate reductase (EC 1.17.7.4). Genes: ispH (AW06_001062, A0A080M8X0)
  dimethylallyl diphosphate + 2 oxidized [2Fe-2S]-[ferredoxin] + H2O = (2E)-4-hydroxy-3-methylbut-2-enyl diphosphate + 2 reduced [2Fe-2S]-[ferredoxin] + 2 H(+) [RHEA:24825]
  isopentenyl diphosphate + 2 oxidized [2Fe-2S]-[ferredoxin] + H2O = (2E)-4-hydroxy-3-methylbut-2-enyl diphosphate + 2 reduced [2Fe-2S]-[ferredoxin] + 2 H(+) [RHEA:24488]
